# Thiamine metabolism - Pseudodesulfovibrio profundus
KEGG pathway pprf00730
Organism: Pseudodesulfovibrio profundus (Prokaryotes > Bacteria > Thermodesulfobacteriota > Pseudodesulfovibrio)
Projected from a reference pathway through KEGG orthologs, so not all of it need apply to this organism.
Class: Metabolism > Metabolism of cofactors and vitamins

[Thiamine biosynthesis, prokaryotes, AIR (+ DXP/tyrosine) => TMP/TPP (module M00127, partly present)]
(1) Sulfur-carrier protein => Adenylyl-[sulfur-carrier protein]. Sulfur-carrier protein + ATP <=> Adenylyl-[sulfur-carrier protein] + Diphosphate (R07459, EC 2.7.7.73). Catalysed by sulfur carrier protein ThiS adenylyltransferase: DPRO_1176.
(2) Adenylyl-[sulfur-carrier protein] => Thiocarboxy-[sulfur-carrier protein]. Reaction R07461. No gene is listed for this step.
(3) New starting compound: L-Tyrosine => Iminoglycine. L-Tyrosine + S-Adenosyl-L-methionine + Reduced acceptor <=> Iminoglycine + 4-Cresol + 5'-Deoxyadenosine + L-Methionine + Acceptor (R10246, EC 4.1.99.19). Catalysed by 2-iminoacetate synthase: thiH (DPRO_1177), DPRO_1002.
(4) 1-Deoxy-D-xylulose 5-phosphate + Iminoglycine + Thiocarboxy-[sulfur-carrier protein] => 2-[(2R,5Z)-2-Carboxy-4-methylthiazol-5(2H)-ylidene]ethyl phosphate. 1-Deoxy-D-xylulose 5-phosphate + Iminoglycine + Thiocarboxy-[sulfur-carrier protein] <=> 2-[(2R,5Z)-2-Carboxy-4-methylthiazol-5(2H)-ylidene]ethyl phosphate + Sulfur-carrier protein + 2 H2O (R10247, EC 2.8.1.10). Catalysed by thiazole synthase: thiG (DPRO_1178).
(5) 2-[(2R,5Z)-2-Carboxy-4-methylthiazol-5(2H)-ylidene]ethyl phosphate => 2-(2-Carboxy-4-methylthiazol-5-yl)ethyl phosphate. Reaction R09977. No gene is listed for this step.
(6) New starting compound: Aminoimidazole ribotide => 4-Amino-2-methyl-5-(phosphooxymethyl)pyrimidine. Aminoimidazole ribotide + S-Adenosyl-L-methionine <=> 4-Amino-2-methyl-5-(phosphooxymethyl)pyrimidine + 5'-Deoxyadenosine + L-Methionine + Formate + CO (R03472, EC 4.1.99.17). Catalysed by phosphomethylpyrimidine synthase: thiC (DPRO_1174).
(7) 4-Amino-2-methyl-5-(phosphooxymethyl)pyrimidine => 4-Amino-5-hydroxymethyl-2-methylpyrimidine diphosphate. ATP + 4-Amino-2-methyl-5-(phosphooxymethyl)pyrimidine <=> ADP + 4-Amino-5-hydroxymethyl-2-methylpyrimidine diphosphate (R04509, EC 2.7.4.7). Catalysed by hydroxymethylpyrimidine kinase / phosphomethylpyrimidine kinase / thiamine-phosphate diphosphorylase: DPRO_0943.
(8) 4-Amino-5-hydroxymethyl-2-methylpyrimidine diphosphate + 2-(2-Carboxy-4-methylthiazol-5-yl)ethyl phosphate => Thiamin monophosphate. 4-Amino-5-hydroxymethyl-2-methylpyrimidine diphosphate + 2-(2-Carboxy-4-methylthiazol-5-yl)ethyl phosphate <=> Thiamin monophosphate + Diphosphate + CO2 (R10712, EC 2.5.1.3). Catalysed by thiamine-phosphate pyrophosphorylase: thiE (DPRO_1175); hydroxymethylpyrimidine kinase / phosphomethylpyrimidine kinase / thiamine-phosphate diphosphorylase: DPRO_0943.
(9) Thiamin monophosphate => Thiamin diphosphate. ATP + Thiamin monophosphate <=> ADP + Thiamin diphosphate (R00617, EC 2.7.4.16). Catalysed by thiamine-monophosphate kinase: DPRO_0865.

[Thiamine salvage pathway, HMP/HET => TMP (module M00899, partly present)]
(1) 5-(2-Hydroxyethyl)-4-methylthiazole => 4-Methyl-5-(2-phosphooxyethyl)thiazole. Reaction R04448. No gene is listed for this step.
(2) New starting compound: 4-Amino-5-hydroxymethyl-2-methylpyrimidine => 4-Amino-2-methyl-5-(phosphooxymethyl)pyrimidine. ATP + 4-Amino-5-hydroxymethyl-2-methylpyrimidine <=> ADP + 4-Amino-2-methyl-5-(phosphooxymethyl)pyrimidine (R03471, EC 2.7.1.49). Catalysed by hydroxymethylpyrimidine kinase / phosphomethylpyrimidine kinase / thiamine-phosphate diphosphorylase: DPRO_0943.
(3) 4-Amino-2-methyl-5-(phosphooxymethyl)pyrimidine => 4-Amino-5-hydroxymethyl-2-methylpyrimidine diphosphate. Reaction R04509 (DPRO_0943), as in step 7 of module M00127.
(4) 4-Amino-5-hydroxymethyl-2-methylpyrimidine diphosphate + 4-Methyl-5-(2-phosphooxyethyl)thiazole => Thiamin monophosphate. 4-Amino-5-hydroxymethyl-2-methylpyrimidine diphosphate + 4-Methyl-5-(2-phosphooxyethyl)thiazole <=> Diphosphate + Thiamin monophosphate (R03223, EC 2.5.1.3). Catalysed by thiamine-phosphate pyrophosphorylase: thiE; hydroxymethylpyrimidine kinase / phosphomethylpyrimidine kinase / thiamine-phosphate diphosphorylase: DPRO_0943.

[Further reactions]
Thiamin diphosphate => Thiamin triphosphate. Thiamin diphosphate + ADP <=> Thiamin triphosphate + AMP (R11319, EC 2.7.4.3). Catalysed by adenylate kinase: adk (DPRO_0394).
D-Glyceraldehyde 3-phosphate + Pyruvate => 1-Deoxy-D-xylulose 5-phosphate. Pyruvate + D-Glyceraldehyde 3-phosphate <=> 1-Deoxy-D-xylulose 5-phosphate + CO2 (R05636, EC 2.2.1.7). Catalysed by 1-deoxy-D-xylulose-5-phosphate synthase: dxs (DPRO_2795).
[Enzyme]-cysteine + L-Cysteine => [Enzyme]-S-sulfanylcysteine. [Enzyme]-cysteine + L-Cysteine <=> [Enzyme]-S-sulfanylcysteine + L-Alanine (R07460, EC 2.8.1.7). Catalysed by cysteine desulfurase: iscS (DPRO_0798).

[Compounds on the reference map, across all species]
NAD+; Pyridoxal phosphate; Pyruvate; Glycine; Thiamin diphosphate; L-Tyrosine; L-Cysteine; D-Glyceraldehyde 3-phosphate; Thiamine; Thiamin monophosphate; 4-Amino-5-hydroxymethyl-2-methylpyrimidine; Thiamine acetic acid; Thiamin triphosphate; Aminoimidazole ribotide; 5-(2-Hydroxyethyl)-4-methylthiazole; 4-Methyl-5-(2-phosphooxyethyl)thiazole; 4-Amino-2-methyl-5-(phosphooxymethyl)pyrimidine; 4-Amino-5-hydroxymethyl-2-methylpyrimidine diphosphate; Thiamine aldehyde; 1-Deoxy-D-xylulose 5-phosphate; Iminoglycine; Sulfur-carrier protein; [Enzyme]-cysteine; [Enzyme]-S-sulfanylcysteine; Adenylyl-[sulfur-carrier protein]; Thiocarboxy-[sulfur-carrier protein]; N-Formyl-4-amino-5-aminomethyl-2-methylpyrimidine; 2-[(2R,5Z)-2-Carboxy-4-methylthiazol-5(2H)-ylidene]ethyl phosphate; 2-(2-Carboxy-4-methylthiazol-5-yl)ethyl phosphate; 4-Amino-5-aminomethyl-2-methylpyrimidine; ADP-5-ethyl-4-methylthiazole-2-carboxylate

[Related pathways]
Glycolysis / Gluconeogenesis; Purine metabolism; Glycine, serine and threonine metabolism; Cysteine and methionine metabolism; Phenylalanine, tyrosine and tryptophan biosynthesis; Vitamin B6 metabolism
